A KEGG organism pathway
Organism: Dietzia kunjamensis (Prokaryotes > Bacteria > Actinomycetota > Dietzia)
The steps and any description are KEGG's general ones. This genome's genes are matched to them by orthology.

Reaction sequence 1:
Step 1: Acetyl-CoA + Oxaloacetate <=> Citrate. Citrate + CoA <=> Acetyl-CoA + H2O + Oxaloacetate (R00351, EC 2.3.3.1). Catalysed by citrate synthase: NHB83_03815.
Step 2: Citrate <=> cis-Aconitate. Citrate <=> cis-Aconitate + H2O (R01325, EC 4.2.1.3). Catalysed by aconitate hydratase A / 2-methylisocitrate dehydratase: NHB83_07670, NHB83_12925.
Step 3: cis-Aconitate <=> Isocitrate. Isocitrate <=> cis-Aconitate + H2O (R01900, EC 4.2.1.3). Catalysed by aconitate hydratase A / 2-methylisocitrate dehydratase: NHB83_07670, NHB83_12925.
Step 4: Isocitrate => Glyoxylate. Isocitrate <=> Succinate + Glyoxylate (R00479, EC 4.1.3.1). Catalysed by isocitrate/methylisocitrate lyase: aceA (NHB83_14055).
Step 5: Acetyl-CoA + Glyoxylate <=> (S)-Malate. (S)-Malate + CoA <=> Acetyl-CoA + H2O + Glyoxylate (R00472, EC 2.3.3.9). Catalysed by malate synthase: NHB83_08385.
Step 6: (S)-Malate <=> Oxaloacetate. (S)-Malate + NAD+ <=> Oxaloacetate + NADH + H+ (R00342, EC 1.1.1.37). Catalysed by malate dehydrogenase: NHB83_05230.

Reaction sequence 2:
Step 1: Propanoyl-CoA => (S)-Methylmalonyl-CoA. ATP + Propanoyl-CoA + HCO3- <=> ADP + Orthophosphate + (S)-Methylmalonyl-CoA (R01859, EC 6.4.1.3). Catalysed by acetyl-CoA/propionyl-CoA/long-chain acyl-CoA carboxylase, biotin carboxylase, biotin carboxyl carrier protein: NHB83_04295; acetyl-CoA/propionyl-CoA carboxylase carboxyl transferase subunit: NHB83_05785; propionyl-CoA/long-chain acyl-CoA carboxylase carboxyl transferase subunit: NHB83_04315; acyl-CoA carboxylase epsilon subunit: NHB83_04310.
Step 2: (S)-Methylmalonyl-CoA => (R)-Methylmalonyl-CoA. (R)-Methylmalonyl-CoA <=> (S)-Methylmalonyl-CoA (R02765, EC 5.1.99.1). Catalysed by methylmalonyl-CoA/ethylmalonyl-CoA epimerase: mce (NHB83_09170).
Step 3: (R)-Methylmalonyl-CoA <=> Succinyl-CoA (R00833, EC 5.4.99.2). Catalysed by methylmalonyl-CoA mutase: scpA (NHB83_07605), NHB83_07610.

Further reactions:
Acetyl-CoA => Acetoacetyl-CoA. 2 Acetyl-CoA <=> CoA + Acetoacetyl-CoA (R00238, EC 2.3.1.9). Catalysed by acetyl-CoA C-acetyltransferase: NHB83_03160, NHB83_03670, NHB83_05205, NHB83_09165, NHB83_09905, NHB83_09910, NHB83_10095, NHB83_14740.
(2S)-Ethylmalonyl-CoA <=> (2R)-Ethylmalonyl-CoA (R09979, EC 5.1.99.1). Catalysed by methylmalonyl-CoA/ethylmalonyl-CoA epimerase: mce.
2-Phosphoglycolate => Glycolate. 2-Phosphoglycolate + H2O <=> Glycolate + Orthophosphate (R01334, EC 3.1.3.18). Catalysed by phosphoglycolate phosphatase: NHB83_05830.
Glycolate + Oxygen <=> Glyoxylate + Hydrogen peroxide (R00475, EC 1.1.3.15). Catalysed by glycolate dehydrogenase FAD-linked subunit: NHB83_04070.
Hydrogen peroxide => Oxygen. 2 Hydrogen peroxide <=> Oxygen + 2 H2O (R00009, EC 1.11.1.6). Catalysed by catalase: NHB83_00495, NHB83_02165.
Glycine => L-Serine. 5,10-Methylenetetrahydrofolate + Glycine + H2O <=> Tetrahydrofolate + L-Serine (R00945, EC 2.1.2.1). Catalysed by glycine hydroxymethyltransferase: NHB83_10010.
Glycine => Ammonia. Glycine + Tetrahydrofolate + NAD+ <=> 5,10-Methylenetetrahydrofolate + Ammonia + CO2 + NADH + H+ (R01221, EC 1.4.1.27). Catalysed by glycine cleavage system P protein (glycine dehydrogenase): gcvP (NHB83_07040); dihydrolipoyl dehydrogenase: lpdA (NHB83_14090); glycine cleavage system T protein (aminomethyltransferase): gcvT (NHB83_05970); glycine cleavage system H protein: gcvH (NHB83_07015).
Formate <=> CO2. Formate + NAD+ <=> H+ + CO2 + NADH (R00519, EC 1.17.1.9). Catalysed by formate dehydrogenase major subunit: NHB83_16945; formate dehydrogenase iron-sulfur subunit: NHB83_16950.
2-Oxoglutarate + Glyoxylate => 2-Hydroxy-3-oxoadipate. 2-Hydroxy-3-oxoadipate + CO2 <=> 2-Oxoglutarate + Glyoxylate (R00474, EC 2.2.1.5). Catalysed by multifunctional 2-oxoglutarate metabolism enzyme: NHB83_09365.
Glycolate => Glyoxylate. Glycolate + Acceptor <=> Glyoxylate + Reduced acceptor (R00476, EC 1.1.99.14). Catalysed by glycolate dehydrogenase FAD-linked subunit: NHB83_04070.
L-Glutamate => L-Glutamine. ATP + L-Glutamate + Ammonia <=> ADP + Orthophosphate + L-Glutamine (R00253, EC 6.3.1.2). Catalysed by glutamine synthetase: glnT (NHB83_00225), NHB83_02005, glnA (NHB83_05890), glnA (NHB83_05930).
D-Glycerate => 2-Phospho-D-glycerate. D-Glycerate + ATP <=> 2-Phospho-D-glycerate + ADP (R08572, EC 2.7.1.165). Catalysed by glycerate 2-kinase: NHB83_01070.
Acetate => Acetyl-CoA. ATP + Acetate + CoA <=> AMP + Diphosphate + Acetyl-CoA (R00235, EC 6.2.1.1). Catalysed by acetyl-CoA synthetase: acs (NHB83_02310), NHB83_03370, NHB83_12015, NHB83_13495.
N-Formylderivatives => Formate. Formamide + H2O <=> Formate + Ammonia (R00524, EC 3.5.1.49). Catalysed by formamidase: NHB83_00400.
N-Formylderivatives => Formate. 10-Formyltetrahydrofolate + H2O <=> Formate + Tetrahydrofolate (R00944, EC 3.5.1.10). Catalysed by formyltetrahydrofolate deformylase: purU (NHB83_14010).

Name of this pathway: Glyoxylate and dicarboxylate metabolism - Dietzia kunjamensis
KEGG pathway dkn00630
Class: Metabolism > Carbohydrate metabolism

Modules complete in this genome:
Glyoxylate cycle (M00012)
Propanoyl-CoA metabolism, propanoyl-CoA => succinyl-CoA (M00741)
Glycine cleavage system (M00621)
